Organism: Homo sapiens

Predicted complexes listed under this subunit:
1. MTERF1, [this subunit] [hu.MAP, hu.MAP2, hu.MAP3]
2. GRXCR1, FBXO25, MTERF1, [this subunit], SCIN [hu.MAP3]

Subunit: PNPO